Galactose metabolism in Lelliottia amnigena
Subsystem of Lelliottia_amnigena_S37_bc37_testmultiplegenomes (TheMEMOLab/SalmonMicrobialGenomeAtlas_SMGA), a genome-scale metabolic model of Lelliottia amnigena. It holds 10 reactions and 21 genes.

reaction | equation | compartment | EC | gene rule | PMID
galactonate dehydratase | D-Galactonate → 2-Dehydro-3-deoxy-D-galactonate + H2O | cytosol | 4.2.1.140, 4.2.1.6 | Lelliottia_amnigena_S37_bc37__testmultiplegenomes.RAST.CDS.1654 or Lelliottia_amnigena_S37_bc37__testmultiplegenomes.RAST.CDS.1655 or Lelliottia_amnigena_S37_bc37__testmultiplegenomes.RAST.CDS.1653 | -
2-dehydro-3-deoxygalactonokinase | 2-Dehydro-3-deoxy-D-galactonate + ATP → 2-Dehydro-3-deoxy-D-galactonate 6-phosphate + ADP + H+ | cytosol | 2.7.1.178, 2.7.1.58 | Lelliottia_amnigena_S37_bc37__testmultiplegenomes.RAST.CDS.1661 or Lelliottia_amnigena_S37_bc37__testmultiplegenomes.RAST.CDS.1660 or Lelliottia_amnigena_S37_bc37__testmultiplegenomes.RAST.CDS.1659 or Lelliottia_amnigena_S37_bc37__testmultiplegenomes.RAST.CDS.1658 | -
2-dehydro-3-deoxy-6-phosphogalactonate aldolase | 2-Dehydro-3-deoxy-D-galactonate 6-phosphate ⇌ Glyceraldehyde 3-phosphate + Pyruvate | cytosol | 4.1.2.21, 4.1.2.55 | Lelliottia_amnigena_S37_bc37__testmultiplegenomes.RAST.CDS.1657 or Lelliottia_amnigena_S37_bc37__testmultiplegenomes.RAST.CDS.1656 | -
Tagatose-bisphosphate aldolase | D-Tagatose 1,6-biphosphate ⇌ Dihydroxyacetone phosphate + Glyceraldehyde 3-phosphate | cytosol | 4.1.2.40 | Lelliottia_amnigena_S37_bc37__testmultiplegenomes.RAST.CDS.2679 or (Lelliottia_amnigena_S37_bc37__testmultiplegenomes.RAST.CDS.2668 or Lelliottia_amnigena_S37_bc37__testmultiplegenomes.RAST.CDS.2667) | -
b-galactosidase | H2O + Lactose → D-Galactose + D-glucose | cytosol | 3.2.1.108, 3.2.1.23 | Lelliottia_amnigena_S37_bc37__testmultiplegenomes.RAST.CDS.300 | -
Galactokinase | ATP + D-Galactose → ADP + D-galactopyranose 1-phosphate + H+ | cytosol | - | Lelliottia_amnigena_S37_bc37__testmultiplegenomes.RAST.CDS.6306 | -
Galactose-1-Phosphate Uridylyltransferase | D-galactopyranose 1-phosphate + H+ + UTP ⇌ Diphosphate + UDP-D-galactose(2-) | cytosol | 2.7.7.10, 2.7.7.64 | Lelliottia_amnigena_S37_bc37__testmultiplegenomes.RAST.CDS.6309 or Lelliottia_amnigena_S37_bc37__testmultiplegenomes.RAST.CDS.6308 or Lelliottia_amnigena_S37_bc37__testmultiplegenomes.RAST.CDS.6307 | -
UDPglucose 4-Epimerase | UDPglucose ⇌ UDP-D-galactose(2-) | cytosol | 5.1.3.2 | Lelliottia_amnigena_S37_bc37__testmultiplegenomes.RAST.CDS.6310 or Lelliottia_amnigena_S37_bc37__testmultiplegenomes.RAST.CDS.3470 | -
UDPglucose-Hexose-1-Phosphate Uridylyltransferase | D-galactopyranose 1-phosphate + UDPglucose ⇌ D-Glucose 1-phosphate + UDP-D-galactose(2-) | cytosol | 2.7.7.12 | Lelliottia_amnigena_S37_bc37__testmultiplegenomes.RAST.CDS.6308 or Lelliottia_amnigena_S37_bc37__testmultiplegenomes.RAST.CDS.6309 or Lelliottia_amnigena_S37_bc37__testmultiplegenomes.RAST.CDS.6307 | -
UTP-Glucose-1-Phosphate Uridylyltransferase | D-Glucose 1-phosphate + H+ + UTP ⇌ Diphosphate + UDPglucose | cytosol | - | Lelliottia_amnigena_S37_bc37__testmultiplegenomes.RAST.CDS.4192 or Lelliottia_amnigena_S37_bc37__testmultiplegenomes.RAST.CDS.4770 | -

Genes: Lelliottia_amnigena_S37_bc37__testmultiplegenomes.RAST.CDS.1661, Lelliottia_amnigena_S37_bc37__testmultiplegenomes.RAST.CDS.1660, Lelliottia_amnigena_S37_bc37__testmultiplegenomes.RAST.CDS.1659, Lelliottia_amnigena_S37_bc37__testmultiplegenomes.RAST.CDS.1658, Lelliottia_amnigena_S37_bc37__testmultiplegenomes.RAST.CDS.1657, Lelliottia_amnigena_S37_bc37__testmultiplegenomes.RAST.CDS.1656, Lelliottia_amnigena_S37_bc37__testmultiplegenomes.RAST.CDS.1654, Lelliottia_amnigena_S37_bc37__testmultiplegenomes.RAST.CDS.1655, Lelliottia_amnigena_S37_bc37__testmultiplegenomes.RAST.CDS.1653, Lelliottia_amnigena_S37_bc37__testmultiplegenomes.RAST.CDS.6306, Lelliottia_amnigena_S37_bc37__testmultiplegenomes.RAST.CDS.6309, Lelliottia_amnigena_S37_bc37__testmultiplegenomes.RAST.CDS.6308, Lelliottia_amnigena_S37_bc37__testmultiplegenomes.RAST.CDS.6307, Lelliottia_amnigena_S37_bc37__testmultiplegenomes.RAST.CDS.4192, Lelliottia_amnigena_S37_bc37__testmultiplegenomes.RAST.CDS.4770, Lelliottia_amnigena_S37_bc37__testmultiplegenomes.RAST.CDS.300, Lelliottia_amnigena_S37_bc37__testmultiplegenomes.RAST.CDS.2679, Lelliottia_amnigena_S37_bc37__testmultiplegenomes.RAST.CDS.2668, Lelliottia_amnigena_S37_bc37__testmultiplegenomes.RAST.CDS.2667, Lelliottia_amnigena_S37_bc37__testmultiplegenomes.RAST.CDS.6310, Lelliottia_amnigena_S37_bc37__testmultiplegenomes.RAST.CDS.3470